# Lysine degradation - Pyrolobus fumarii
KEGG pathway pfm00310
Organism: Pyrolobus fumarii (Prokaryotes > Archaea > Thermoproteota > Pyrolobus)
Genes are placed on KEGG's reference pathway by orthology. The organism may not use every step.
Class: Metabolism > Amino acid metabolism

[Reactions]
* Acetoacetyl-CoA => Acetyl-CoA. 2 Acetyl-CoA <=> CoA + Acetoacetyl-CoA (R00238, EC 2.3.1.9). Catalysed by acetyl-CoA C-acetyltransferase: Pyrfu_1356, Pyrfu_0766.
* Enzyme N6-(dihydrolipoyl)lysine => Enzyme N6-(lipoyl)lysine. Enzyme N6-(dihydrolipoyl)lysine + NAD+ <=> Enzyme N6-(lipoyl)lysine + NADH + H+ (R07618, EC 1.8.1.4). Catalysed by dihydrolipoyl dehydrogenase: Pyrfu_1144.

[Compounds on the reference map, across all species]
Acetyl-CoA; 2-Oxoglutarate; Glycine; Succinate; L-Lysine; Thiamin diphosphate; Butanoyl-CoA; Acetoacetate; 2-Oxoadipate; Acetoacetyl-CoA; L-Pipecolate; 5-Aminopentanoate; N6-(L-1,3-Dicarboxypropyl)-L-lysine; (S)-2,3,4,5-Tetrahydropyridine-2-carboxylate; Carnitine; Glutarate; Glutaryl-CoA; D-Lysine; Crotonoyl-CoA; L-2-Aminoadipate; 5-Aminopentanamide; (R)-2-Hydroxyglutarate; (3S)-3,6-Diaminohexanoate; (S)-3-Hydroxybutanoyl-CoA; 4-Trimethylammoniobutanal; 4-Trimethylammoniobutanoate; (3S,5S)-3,5-Diaminohexanoate; Procollagen 5-hydroxy-L-lysine; (3S)-3-Hydroxy-N6,N6,N6-trimethyl-L-lysine; Cadaverine; Protein lysine; N6-Acetyl-L-lysine; 5-Acetamidopentanoate; (S)-2-Hydroxyglutarate; 6-Amino-2-oxohexanoate; 5-Oxopentanoate; 5-Phosphooxy-L-lysine; (S)-5-Amino-3-oxohexanoic acid; N6,N6,N6-Trimethyl-L-lysine; D-Lysopine; L-2-Aminoadipate 6-semialdehyde; Delta1-Piperideine-2-carboxylate; 5-(D-Galactosyloxy)-L-lysine-procollagen; (2R,5S)-2,5-Diaminohexanoate; L-3-Aminobutyryl-CoA; Protein N6-methyl-L-lysine; Protein N6,N6-dimethyl-L-lysine; Protein N6,N6,N6-trimethyl-L-lysine; 6-Acetamido-2-oxohexanoate; 2-Amino-5-oxohexanoate; [Dihydrolipoyllysine-residue succinyltransferase] S-glutaryldihydrolipoyllysine; 5-Aminopentanal; Enzyme N6-(lipoyl)lysine; Enzyme N6-(dihydrolipoyl)lysine; L-Hydroxylysine; 4-Carboxy-1-hydroxybutyryl-ThPP

[Related pathways]
* Citrate cycle (TCA cycle); Lysine biosynthesis; Biotin metabolism
